Betaine biosynthesis via choline pathway in Agrobacterium deltaense NCPPB 1641

Class: Amine and polyamine biosynthesis. Proteins placed by automatic annotation (unreviewed entries).

Sub-pathway: betaine from betaine aldehyde
Step 1 of 1: betaine-aldehyde dehydrogenase (EC 1.2.1.8). Genes: betB (AGR7A_Cc250080, A0A1S7TP12)
  betaine aldehyde + NAD(+) + H2O = glycine betaine + NADH + 2 H(+) [RHEA:15305]
Step 1 of 1: betaine-aldehyde dehydrogenase (EC 1.2.1.8); choline dehydrogenase (EC 1.1.99.1). Genes: betA (AGR7A_Cc250079, A0A1S7TN78)
  betaine aldehyde + NAD(+) + H2O = glycine betaine + NADH + 2 H(+) [RHEA:15305]
  choline + A = betaine aldehyde + AH2 [RHEA:17433]

Not placed at a step:
Other members. Genes: betI (AGR7A_Cc250081, A0A1S7TN49)
